MapMan bin: Cell cycle organisation > organelle division > plastid division > FtsZ ring placement
Species: Malus domestica
Database: MapMan bin assignment (PLAZA 5.0)
Identifier: 13.6.1.2
Parent bin: Cell cycle organisation > organelle division > plastid division
Child terms with annotated genes: Cell cycle organisation > organelle division > plastid division > FtsZ ring placement > assembly factor (MinD) (1); Cell cycle organisation > organelle division > plastid division > FtsZ ring placement > MinD-interacting factor (MCD1) (1); Cell cycle organisation > organelle division > plastid division > FtsZ ring placement > assembly factor (MinE) (2); Cell cycle organisation > organelle division > plastid division > FtsZ ring placement > assembly factor (ARC3) (1); Cell cycle organisation > organelle division > plastid division > FtsZ ring placement > assembly regulator (ARC6) (1); Cell cycle organisation > organelle division > plastid division > FtsZ ring placement > assembly regulator (PARC6) (2)

Cell cycle organisation > organelle division > plastid division > FtsZ ring placement > assembly factor (MinD) (1):
MD07G1278700

Cell cycle organisation > organelle division > plastid division > FtsZ ring placement > MinD-interacting factor (MCD1) (1):
- MD06G1005200

Cell cycle organisation > organelle division > plastid division > FtsZ ring placement > assembly factor (MinE) (2):
MD16G1066100, MD09G1057200

Cell cycle organisation > organelle division > plastid division > FtsZ ring placement > assembly factor (ARC3) (1):
- MD16G1009700

Cell cycle organisation > organelle division > plastid division > FtsZ ring placement > assembly regulator (ARC6) (1):
MD15G1016900

Cell cycle organisation > organelle division > plastid division > FtsZ ring placement > assembly regulator (PARC6) (2):
MD06G1239700, MD14G1245800
